# One carbon pool by folate - Marmota marmota marmota (Alpine marmot)
KEGG pathway mmma00670
Organism: Marmota marmota marmota (Alpine marmot) (Eukaryotes > Animals > Mammals > Rodents)
Projected from a reference pathway through KEGG orthologs, so not all of it need apply to this organism.
Class: Metabolism > Metabolism of cofactors and vitamins

C1-unit interconversion, eukaryotes (module M00141, complete in this genome):
1. Tetrahydrofolate <=> 5,10-Methylenetetrahydrofolate. 5,10-Methylenetetrahydrofolate + Glycine + H2O <=> Tetrahydrofolate + L-Serine (R00945, EC 2.1.2.1). Catalysed by glycine hydroxymethyltransferase: Shmt2 (107140141), Shmt1 (107157192).
2. 5,10-Methylenetetrahydrofolate <=> 5,10-Methenyltetrahydrofolate. 5,10-Methylenetetrahydrofolate + NADP+ <=> 5,10-Methenyltetrahydrofolate + NADPH (R01220, EC 1.5.1.5). Catalysed by methylenetetrahydrofolate dehydrogenase (NADP+) / methenyltetrahydrofolate cyclohydrolase / formyltetrahydrofolate synthetase: Mthfd1 (107146007). Alternatively: 5,10-Methylenetetrahydrofolate + NAD+ <=> 5,10-Methenyltetrahydrofolate + NADH (R01218, EC 1.5.1.15). Catalysed by methylenetetrahydrofolate dehydrogenase(NAD+) / 5,10-methenyltetrahydrofolate cyclohydrolase: Mthfd2l (107153601), Mthfd2 (107154212).
3. 5,10-Methenyltetrahydrofolate <=> 10-Formyltetrahydrofolate. 5,10-Methenyltetrahydrofolate + H2O <=> 10-Formyltetrahydrofolate + H+ (R01655, EC 3.5.4.9). Catalysed by methylenetetrahydrofolate dehydrogenase (NADP+) / methenyltetrahydrofolate cyclohydrolase / formyltetrahydrofolate synthetase: Mthfd1; methylenetetrahydrofolate dehydrogenase(NAD+) / 5,10-methenyltetrahydrofolate cyclohydrolase: Mthfd2l, Mthfd2.
4. 10-Formyltetrahydrofolate <=> Tetrahydrofolate. Tetrahydrofolate + Formate + ATP <=> ADP + Orthophosphate + 10-Formyltetrahydrofolate (R00943, EC 6.3.4.3). Catalysed by methylenetetrahydrofolate dehydrogenase (NADP+) / methenyltetrahydrofolate cyclohydrolase / formyltetrahydrofolate synthetase: Mthfd1; monofunctional C1-tetrahydrofolate synthase, mitochondrial: Mthfd1l (107152463).

Methionine degradation (module M00035, complete in this genome):
1. L-Methionine => S-Adenosyl-L-methionine. Orthophosphate + Diphosphate + S-Adenosyl-L-methionine <=> ATP + L-Methionine + H2O (R00177, EC 2.5.1.6). Catalysed by S-adenosylmethionine synthetase: Mat2b (107148054), Mat1a (107154434), Mat2a (107159717).
2. S-Adenosyl-L-methionine => S-Adenosyl-L-homocysteine. S-Adenosyl-L-methionine + DNA cytosine <=> S-Adenosyl-L-homocysteine + 5-Methylcytosine in DNA (R04858, EC 2.1.1.37). Catalysed by DNA (cytosine-5)-methyltransferase 1: Dnmt1 (107145167); DNA (cytosine-5)-methyltransferase 3: Dnmt3a (107137451).
3. S-Adenosyl-L-homocysteine => L-Homocysteine. S-Adenosyl-L-homocysteine + H2O <=> Adenosine + L-Homocysteine (R00192, EC 3.13.2.1). Catalysed by adenosylhomocysteinase: Ahcy (107138787), Ahcyl2 (107149062), Ahcyl1 (107158607).
4. L-Serine + L-Homocysteine => L-Cystathionine. L-Serine + L-Homocysteine <=> L-Cystathionine + H2O (R01290, EC 4.2.1.22). Catalysed by cystathionine beta-synthase: Cbs (107136514).

Betaine biosynthesis, choline => betaine (module M00555, complete in this genome):
1. Choline => Betaine aldehyde. Choline + Acceptor <=> Betaine aldehyde + Reduced acceptor (R01025, EC 1.1.99.1). Catalysed by choline dehydrogenase: Chdh (107149622).
2. Betaine aldehyde => Betaine. Betaine aldehyde + NAD+ + H2O <=> Betaine + NADH + 2 H+ (R02565, EC 1.2.1.8). Catalysed by aldehyde dehydrogenase family 7 member A1: Aldh7a1 (107143029). Alternatively: Betaine aldehyde + NADP+ + H2O <=> Betaine + NADPH + 2 H+ (R02566, EC 1.2.1.8). Catalysed by aldehyde dehydrogenase family 7 member A1: Aldh7a1.

Betaine metabolism, animals, betaine => glycine (module M00974, complete in this genome):
1. Betaine => N,N-Dimethylglycine. Betaine + L-Homocysteine <=> N,N-Dimethylglycine + L-Methionine (R02821, EC 2.1.1.5). Catalysed by betaine-homocysteine S-methyltransferase: Bhmt (107152310).
2. N,N-Dimethylglycine => Sarcosine. N,N-Dimethylglycine + Tetrahydrofolate + Electron-transferring flavoprotein <=> Sarcosine + 5,10-Methylenetetrahydrofolate + Reduced electron-transferring flavoprotein (R01565, EC 1.5.8.4). Catalysed by dimethylglycine dehydrogenase: Dmgdh (107152308).
3. Sarcosine => Glycine. Sarcosine + Tetrahydrofolate + Electron-transferring flavoprotein <=> Glycine + 5,10-Methylenetetrahydrofolate + Reduced electron-transferring flavoprotein (R00611, EC 1.5.8.3). Catalysed by sarcosine dehydrogenase: Sardh (107159138).

Further reactions:
- L-Cystathionine => L-Cysteine. L-Cystathionine + H2O <=> L-Cysteine + Ammonia + 2-Oxobutanoate (R01001, EC 4.4.1.1). Catalysed by cystathionine gamma-lyase: Cth (107146415).
- 5-Methyltetrahydrofolate <=> Tetrahydrofolate. 5-Methyltetrahydrofolate + L-Homocysteine <=> Tetrahydrofolate + L-Methionine (R00946, EC 2.1.1.13). Catalysed by 5-methyltetrahydrofolate--homocysteine methyltransferase: Mtr (107157935).
- Tetrahydrofolate <=> 5,10-Methylenetetrahydrofolate. [Protein]-S8-aminomethyldihydrolipoyllysine + Tetrahydrofolate <=> Dihydrolipoylprotein + 5,10-Methylenetetrahydrofolate + Ammonia (R04125, EC 2.1.2.10). Catalysed by glycine cleavage system T protein (aminomethyltransferase): Amt (107143481).
- 5,10-Methylenetetrahydrofolate => 5-Methyltetrahydrofolate. 5-Methyltetrahydrofolate + NADP+ <=> 5,10-Methylenetetrahydrofolate + NADPH + H+ (R01224, EC 1.5.1.53). Catalysed by methylenetetrahydrofolate reductase (NADPH): Mthfr (107155492).
- 5,10-Methylenetetrahydrofolate <=> Dihydrofolate. dUMP + 5,10-Methylenetetrahydrofolate <=> Dihydrofolate + dTMP (R02101, EC 2.1.1.45). Catalysed by thymidylate synthase: Tyms (107139607).
- Dihydrofolate <=> Tetrahydrofolate. Tetrahydrofolate + NAD+ <=> Dihydrofolate + NADH + H+ (R00936, EC 1.5.1.3). Catalysed by dihydrofolate reductase: Dhfr (107152324).
- Dihydrofolate <=> Tetrahydrofolate. Tetrahydrofolate + NADP+ <=> Dihydrofolate + NADPH + H+ (R00939, EC 1.5.1.3). Catalysed by dihydrofolate reductase: Dhfr.
- 5,10-Methenyltetrahydrofolate => Folinic acid. Folinic acid <=> 5,10-Methenyltetrahydrofolate + H2O (R02300, EC 2.1.2.10). Catalysed by glycine cleavage system T protein (aminomethyltransferase): Amt.
- Folinic acid => 5,10-Methenyltetrahydrofolate. ATP + Folinic acid + H+ <=> ADP + Orthophosphate + 5,10-Methenyltetrahydrofolate (R02301, EC 6.3.3.2). Catalysed by 5-formyltetrahydrofolate cyclo-ligase: Mthfs (107137895).
- 5,10-Methenyltetrahydrofolate <=> 5-Formiminotetrahydrofolate. 5-Formiminotetrahydrofolate + H+ <=> 5,10-Methenyltetrahydrofolate + Ammonia (R02302, EC 4.3.1.4). Catalysed by glutamate formiminotransferase / formiminotetrahydrofolate cyclodeaminase: Ftcd (107136557).
- 5-Formiminotetrahydrofolate <=> Tetrahydrofolate. 5-Formiminotetrahydrofolate + L-Glutamate <=> Tetrahydrofolate + N-Formimino-L-glutamate (R02287, EC 2.1.2.5). Catalysed by glutamate formiminotransferase / formiminotetrahydrofolate cyclodeaminase: Ftcd.
- 5,10-Methenyltetrahydrofolate => Tetrahydrofolate. 5'-Phosphoribosylglycinamide + 5,10-Methenyltetrahydrofolate + H2O <=> 5'-Phosphoribosyl-N-formylglycinamide + Tetrahydrofolate (R04326, EC 2.1.2.2). Catalysed by phosphoribosylamine--glycine ligase / phosphoribosylglycinamide formyltransferase / phosphoribosylformylglycinamidine cyclo-ligase: Gart (107136445).
- Folinic acid => Tetrahydrofolate. Folinic acid + L-Glutamate <=> Tetrahydrofolate + N-Formyl-L-glutamate (R03189, EC 2.1.2.5). Catalysed by glutamate formiminotransferase / formiminotetrahydrofolate cyclodeaminase: Ftcd.
- 10-Formyltetrahydrofolate => Tetrahydrofolate. 10-Formyltetrahydrofolate + NADP+ + H2O <=> Tetrahydrofolate + CO2 + NADPH + H+ (R00941, EC 1.5.1.6). Catalysed by formyltetrahydrofolate dehydrogenase: Aldh1l2 (107139676), Aldh1l1 (107150165).
- 10-Formyltetrahydrofolate <=> Tetrahydrofolate. 10-Formyltetrahydrofolate + 5'-Phosphoribosylglycinamide <=> Tetrahydrofolate + 5'-Phosphoribosyl-N-formylglycinamide (R04325, EC 2.1.2.2). Catalysed by phosphoribosylamine--glycine ligase / phosphoribosylglycinamide formyltransferase / phosphoribosylformylglycinamidine cyclo-ligase: Gart.
- 10-Formyltetrahydrofolate <=> Tetrahydrofolate. 10-Formyltetrahydrofolate + 1-(5'-Phosphoribosyl)-5-amino-4-imidazolecarboxamide <=> Tetrahydrofolate + 1-(5'-Phosphoribosyl)-5-formamido-4-imidazolecarboxamide (R04560, EC 2.1.2.3). Catalysed by phosphoribosylaminoimidazolecarboxamide formyltransferase / IMP cyclohydrolase: Atic (107138668).
- Glycine + S-Adenosyl-L-methionine => Sarcosine + S-Adenosyl-L-homocysteine. S-Adenosyl-L-methionine + Glycine <=> S-Adenosyl-L-homocysteine + Sarcosine (R00367, EC 2.1.1.20). Catalysed by glycine N-methyltransferase: Gnmt (107143924).
- L-Homocysteine => L-Methionine. S-Methyl-L-methionine + L-Homocysteine <=> 2 L-Methionine (R11063, EC 2.1.1.10). Catalysed by homocysteine S-methyltransferase: Bhmt2 (107152309).
- Folate => Tetrahydrofolate. Tetrahydrofolate + 2 NAD+ <=> Folate + 2 NADH + 2 H+ (R00937, EC 1.5.1.3). Catalysed by dihydrofolate reductase: Dhfr.
- Folate => Tetrahydrofolate. Tetrahydrofolate + 2 NADP+ <=> Folate + 2 NADPH + 2 H+ (R00940, EC 1.5.1.3). Catalysed by dihydrofolate reductase: Dhfr.
- Folate <=> Dihydrofolate. Dihydrofolate + NAD+ <=> Folate + NADH + H+ (R02235, EC 1.5.1.3). Catalysed by dihydrofolate reductase: Dhfr.
- Folate <=> Dihydrofolate. Dihydrofolate + NADP+ <=> Folate + NADPH + H+ (R02236, EC 1.5.1.3). Catalysed by dihydrofolate reductase: Dhfr.

Other genes on the map:
- 107137881: glycine cleavage system H protein [K02437]
- Dld (107144538): dihydrolipoyl dehydrogenase, mitochondrial isoform X1 [K00382; EC 1.8.1.4]
- 107146200: glycine cleavage system H protein [K02437]
- 107147922: glycine cleavage system H protein [K02437]
- Gldc (107148228): glycine dehydrogenase (decarboxylating), mitochondrial [K00281; EC 1.4.4.2]
- 107149515: glycine cleavage system H protein [K02437]
- Gcsh (107150875): LOW QUALITY PROTEIN: glycine cleavage system H protein, mitochondrial [K02437]

Compounds on the reference map, across all species:
ATP; S-Adenosyl-L-methionine; S-Adenosyl-L-homocysteine; Glycine; L-Serine; L-Methionine; L-Cysteine; Tetrahydrofolate; Choline; 5,10-Methylenetetrahydrofolate; L-Homocysteine; Adenosine; Sarcosine; 10-Formyltetrahydrofolate; dTMP; dUMP; Dihydrofolate; 5-Methyltetrahydrofolate; 5,10-Methenyltetrahydrofolate; Folate; Betaine aldehyde; 5-Formiminotetrahydrofolate; Betaine; N,N-Dimethylglycine; L-Cystathionine; Folinic acid

Modules complete in this genome:
- Methionine degradation (M00035)
- C1-unit interconversion, eukaryotes (M00141)
- Cysteine biosynthesis, homocysteine + serine => cysteine (M00338)
- Betaine biosynthesis, choline => betaine (M00555)
- Glycine cleavage system (M00621)
- Betaine metabolism, animals, betaine => glycine (M00974)

Related pathways:
- Glycine, serine and threonine metabolism; Cysteine and methionine metabolism; Folate biosynthesis
